Purine metabolism - Legionella hackeliae
KEGG pathway lha00230
Organism: Legionella hackeliae (Prokaryotes > Bacteria > other Gammaproteobacteria > Legionella)
Derived from the reference map by orthology, which does not show that the pathway is active here.
Class: Metabolism > Nucleotide metabolism

Guanine ribonucleotide biosynthesis, IMP => GDP,GTP (module M00050, complete in this genome)
Step 1: IMP => Xanthosine 5'-phosphate. IMP + NAD+ + H2O <=> Xanthosine 5'-phosphate + NADH + H+ (R01130, EC 1.1.1.205). Catalysed by IMP dehydrogenase: LHA_3095, guaB (LHA_1435).
Step 2: Xanthosine 5'-phosphate => GMP. ATP + Xanthosine 5'-phosphate + Ammonia <=> AMP + Diphosphate + GMP (R01230, EC 6.3.5.2). Catalysed by GMP synthase (glutamine-hydrolysing): guaA (LHA_1436). Alternatively: ATP + Xanthosine 5'-phosphate + L-Glutamine + H2O <=> AMP + Diphosphate + GMP + L-Glutamate (R01231, EC 6.3.5.2). Catalysed by GMP synthase (glutamine-hydrolysing): guaA.
Step 3: GMP <=> GDP. ATP + GMP <=> ADP + GDP (R00332, EC 2.7.4.8). Catalysed by guanylate kinase: gmk (LHA_0697).
Step 4: GDP <=> GTP. ATP + GDP <=> ADP + GTP (R00330, EC 2.7.4.6). Catalysed by nucleoside-diphosphate kinase: ndk (LHA_1586).

Adenine ribonucleotide biosynthesis, IMP => ADP,ATP (module M00049, complete in this genome)
Step 1: IMP => N6-(1,2-Dicarboxyethyl)-AMP. GTP + IMP + L-Aspartate <=> GDP + Orthophosphate + N6-(1,2-Dicarboxyethyl)-AMP (R01135, EC 6.3.4.4). Catalysed by adenylosuccinate synthase: purA (LHA_0597).
Step 2: N6-(1,2-Dicarboxyethyl)-AMP => AMP. N6-(1,2-Dicarboxyethyl)-AMP <=> Fumarate + AMP (R01083, EC 4.3.2.2). Catalysed by adenylosuccinate lyase: purB (LHA_1225).
Step 3: AMP <=> ADP. ATP + AMP <=> 2 ADP (R00127, EC 2.7.4.3). Catalysed by adenylate kinase: adk (LHA_1889).
Step 4: ADP <=> ATP. ATP + NDP <=> ADP + Nucleoside triphosphate (R00331, EC 2.7.4.6). Catalysed by nucleoside-diphosphate kinase: ndk.

Deoxyribonucleotide biosynthesis, ADP/GDP/CDP/UDP => dATP/dGTP/dCTP/dUTP (module M00053, complete in this genome)
Step 1: ADP => dADP. dADP + Thioredoxin disulfide + H2O <=> Thioredoxin + ADP (R02017, EC 1.17.4.1). Catalysed by ribonucleoside-diphosphate reductase alpha chain: nrdA (LHA_2237); ribonucleoside-diphosphate reductase beta chain: nrdB (LHA_2238).
Step 2: dADP <=> dATP. ATP + dADP <=> ADP + dATP (R01137, EC 2.7.4.6). Catalysed by nucleoside-diphosphate kinase: ndk.
Step 3: New starting compound: GDP => dGDP. dGDP + Thioredoxin disulfide + H2O <=> GDP + Thioredoxin (R02019, EC 1.17.4.1). Catalysed by ribonucleoside-diphosphate reductase alpha chain: nrdA; ribonucleoside-diphosphate reductase beta chain: nrdB.
Step 4: dGDP <=> dGTP. ATP + dGDP <=> ADP + dGTP (R01857, EC 2.7.4.6). Catalysed by nucleoside-diphosphate kinase: ndk.
Step 5: New starting compound: CDP => dCDP. dCDP + Thioredoxin disulfide + H2O <=> Thioredoxin + CDP (R02024, EC 1.17.4.1). Catalysed by ribonucleoside-diphosphate reductase alpha chain: nrdA; ribonucleoside-diphosphate reductase beta chain: nrdB.
Step 6: dCDP => dCTP. ATP + dCDP <=> ADP + dCTP (R02326, EC 2.7.4.6). Catalysed by nucleoside-diphosphate kinase: ndk.
Step 7: New starting compound: UDP => dUDP. dUDP + Thioredoxin disulfide + H2O <=> Thioredoxin + UDP (R02018, EC 1.17.4.1). Catalysed by ribonucleoside-diphosphate reductase alpha chain: nrdA; ribonucleoside-diphosphate reductase beta chain: nrdB.
Step 8: dUDP => dUTP. ATP + dUDP <=> ADP + dUTP (R02331, EC 2.7.4.6). Catalysed by nucleoside-diphosphate kinase: ndk.

Adenine ribonucleotide degradation, AMP => Urate (module M00958, partly present)
Step 1: AMP => IMP. Reaction R00181. No gene is listed for this step.
Step 2: IMP => Inosine. IMP + H2O <=> Inosine + Orthophosphate (R01126, EC 3.1.3.5). Catalysed by 5'/3'-nucleotidase: surE (LHA_1938).
Step 3: From the substrate of step 1: AMP => Adenosine. AMP + H2O <=> Adenosine + Orthophosphate (R00183, EC 3.1.3.5). Catalysed by 5'/3'-nucleotidase: surE.
Step 4: Adenosine => Inosine. Adenosine + H2O <=> Inosine + Ammonia (R01560, EC 3.5.4.4). Catalysed by adenosine deaminase: add (LHA_2695), add (LHA_0599); purine-nucleoside/S-methyl-5'-thioadenosine phosphorylase / adenosine deaminase: LHA_1905.
Step 5: Inosine <=> Hypoxanthine. Inosine + Orthophosphate <=> Hypoxanthine + alpha-D-Ribose 1-phosphate (R01863, EC 2.4.2.1). Catalysed by purine-nucleoside phosphorylase: xapA (LHA_1867); purine-nucleoside/S-methyl-5'-thioadenosine phosphorylase / adenosine deaminase: LHA_1905.
Step 6: Hypoxanthine => Xanthine. Reaction R01768 or R01769. No gene is listed for this step.
Step 7: Xanthine => Urate. Reaction R02103 or R02107. No gene is listed for this step.

Guanine ribonucleotide degradation, GMP => Urate (module M00959, partly present)
Step 1: GMP => Guanosine. GMP + H2O <=> Guanosine + Orthophosphate (R01227, EC 3.1.3.5). Catalysed by 5'/3'-nucleotidase: surE.
Step 2: Guanosine <=> Guanine. Guanosine + Orthophosphate <=> Guanine + alpha-D-Ribose 1-phosphate (R02147, EC 2.4.2.1). Catalysed by purine-nucleoside phosphorylase: xapA; purine-nucleoside/S-methyl-5'-thioadenosine phosphorylase / adenosine deaminase: LHA_1905.
Step 3: Guanine => Xanthine. Reaction R01676. No gene is listed for this step.
Step 4: Xanthine => Urate. Reaction R02103 or R02107. No gene is listed for this step.

Further reactions
  5'-Phosphoribosyl-N-formylglycinamide => 2-(Formamido)-N1-(5'-phosphoribosyl)acetamidine. ATP + 5'-Phosphoribosyl-N-formylglycinamide + L-Glutamine + H2O <=> ADP + Orthophosphate + 2-(Formamido)-N1-(5'-phosphoribosyl)acetamidine + L-Glutamate (R04463, EC 6.3.5.3). Catalysed by phosphoribosylformylglycinamidine synthase subunit PurL: LHA_0685.
  1-(5'-Phosphoribosyl)-5-amino-4-(N-succinocarboxamide)-imidazole <=> 1-(5'-Phosphoribosyl)-5-amino-4-imidazolecarboxamide. 1-(5'-Phosphoribosyl)-5-amino-4-(N-succinocarboxamide)-imidazole <=> Fumarate + 1-(5'-Phosphoribosyl)-5-amino-4-imidazolecarboxamide (R04559, EC 4.3.2.2). Catalysed by adenylosuccinate lyase: purB.
  1-(5'-Phosphoribosyl)-5-amino-4-imidazolecarboxamide => 1-(5'-Phosphoribosyl)-5-formamido-4-imidazolecarboxamide. 10-Formyltetrahydrofolate + 1-(5'-Phosphoribosyl)-5-amino-4-imidazolecarboxamide <=> Tetrahydrofolate + 1-(5'-Phosphoribosyl)-5-formamido-4-imidazolecarboxamide (R04560, EC 2.1.2.3). Catalysed by phosphoribosylaminoimidazolecarboxamide formyltransferase / IMP cyclohydrolase: purH (LHA_0566).
  1-(5'-Phosphoribosyl)-5-formamido-4-imidazolecarboxamide <=> IMP. IMP + H2O <=> 1-(5'-Phosphoribosyl)-5-formamido-4-imidazolecarboxamide (R01127, EC 3.5.4.10). Catalysed by phosphoribosylaminoimidazolecarboxamide formyltransferase / IMP cyclohydrolase: purH.
  D-Ribose 5-phosphate => 5-Phospho-alpha-D-ribose 1-diphosphate. ATP + D-Ribose 5-phosphate <=> AMP + 5-Phospho-alpha-D-ribose 1-diphosphate (R01049, EC 2.7.6.1). Catalysed by ribose-phosphate pyrophosphokinase: LHA_1985, prs (LHA_2927).
  Hypoxanthine => IMP. IMP + Diphosphate <=> Hypoxanthine + 5-Phospho-alpha-D-ribose 1-diphosphate (R01132, EC 2.4.2.8). Catalysed by hypoxanthine phosphoribosyltransferase: hpt (LHA_1633), LHA_1343.
  Adenine <=> Deoxyadenosine. Deoxyadenosine + Orthophosphate <=> Adenine + 2-Deoxy-D-ribose 1-phosphate (R02557, EC 2.4.2.1). Catalysed by purine-nucleoside phosphorylase: xapA.
  dAMP <=> dADP. ATP + dAMP <=> ADP + dADP (R01547, EC 2.7.4.3). Catalysed by adenylate kinase: adk.
  dAMP <=> Deoxyadenosine. dAMP + H2O <=> Deoxyadenosine + Orthophosphate (R02088, EC 3.1.3.5). Catalysed by 5'/3'-nucleotidase: surE.
  Deoxyadenosine => Deoxyinosine. Deoxyadenosine + H2O <=> Deoxyinosine + Ammonia (R02556, EC 3.5.4.4). Catalysed by adenosine deaminase: add.
  Deoxyinosine <=> Hypoxanthine. Deoxyinosine + Orthophosphate <=> Hypoxanthine + 2-Deoxy-D-ribose 1-phosphate (R02748, EC 2.4.2.1). Catalysed by purine-nucleoside phosphorylase: xapA.
  Adenosine <=> Adenine. Adenosine + Orthophosphate <=> Adenine + alpha-D-Ribose 1-phosphate (R01561, EC 2.4.2.1). Catalysed by purine-nucleoside phosphorylase: xapA; purine-nucleoside/S-methyl-5'-thioadenosine phosphorylase / adenosine deaminase: LHA_1905.
  Xanthine => Xanthosine 5'-phosphate. Xanthosine 5'-phosphate + Diphosphate <=> Xanthine + 5-Phospho-alpha-D-ribose 1-diphosphate (R02142, EC 2.4.2.8). Catalysed by hypoxanthine phosphoribosyltransferase: hpt, LHA_1343.
  Xanthosine 5'-phosphate => Xanthosine. Xanthosine 5'-phosphate + H2O <=> Xanthosine + Orthophosphate (R02719, EC 3.1.3.5). Catalysed by 5'/3'-nucleotidase: surE.
  Xanthosine <=> Xanthine. Xanthosine + Orthophosphate <=> Xanthine + alpha-D-Ribose 1-phosphate (R02297, EC 2.4.2.1). Catalysed by purine-nucleoside phosphorylase: xapA.
  P1,P4-Bis(5'-adenosyl)tetraphosphate => ADP. P1,P4-Bis(5'-adenosyl)tetraphosphate + H2O <=> 2 ADP (R00125, EC 3.6.1.41). Catalysed by bis(5'-nucleosyl)-tetraphosphatase (symmetrical): apaH (LHA_3193).
  Guanine => GMP. GMP + Diphosphate <=> Guanine + 5-Phospho-alpha-D-ribose 1-diphosphate (R01229, EC 2.4.2.8). Catalysed by hypoxanthine phosphoribosyltransferase: hpt, LHA_1343.
  dGTP => dGMP. dGTP + H2O <=> dGMP + Diphosphate (R01855, EC 3.6.1.-). Catalysed by XTP/dITP diphosphohydrolase: LHA_0497.
  dGMP <=> Deoxyguanosine. dGMP + H2O <=> Deoxyguanosine + Orthophosphate (R01968, EC 3.1.3.5). Catalysed by 5'/3'-nucleotidase: surE.
  dGMP <=> dGDP. ATP + dGMP <=> ADP + dGDP (R02090, EC 2.7.4.8). Catalysed by guanylate kinase: gmk.
  N6-Succino-2-amino-2'-deoxyadenylate => dZMP. N6-Succino-2-amino-2'-deoxyadenylate <=> dZMP + Fumarate (R12851, EC 4.3.2.2). Catalysed by adenylosuccinate lyase: purB.
  dZMP => dZDP. dZMP + ATP <=> dZDP + ADP (R12852, EC 2.7.4.8). Catalysed by guanylate kinase: gmk.
  dZDP => dZTP. dZDP + ATP <=> dZTP + ADP (R12853, EC 2.7.4.6). Catalysed by nucleoside-diphosphate kinase: ndk.
  Deoxyguanosine <=> Guanine. Deoxyguanosine + Orthophosphate <=> Guanine + 2-Deoxy-D-ribose 1-phosphate (R01969, EC 2.4.2.1). Catalysed by purine-nucleoside phosphorylase: xapA.
  dGTP => Deoxyguanosine. dGTP + H2O <=> Deoxyguanosine + Triphosphate (R01856, EC 3.1.5.1). Catalysed by dGTPase: LHA_0971.
  GTP => Guanosine 3'-diphosphate 5'-triphosphate. ATP + GTP <=> AMP + Guanosine 3'-diphosphate 5'-triphosphate (R00429, EC 2.7.6.5). Catalysed by GTP pyrophosphokinase: relA (LHA_1645); GTP diphosphokinase / guanosine-3',5'-bis(diphosphate) 3'-diphosphatase: spoT (LHA_0699).
  Guanosine 3',5'-bis(diphosphate) <=> GDP. Guanosine 3',5'-bis(diphosphate) + H2O <=> GDP + Diphosphate (R00336, EC 3.1.7.2). Catalysed by GTP diphosphokinase / guanosine-3',5'-bis(diphosphate) 3'-diphosphatase: spoT.
  IDP <=> ITP. ATP + IDP <=> ADP + ITP (R00722, EC 2.7.4.6). Catalysed by nucleoside-diphosphate kinase: ndk.
  ITP => IMP. ITP + H2O <=> IMP + Diphosphate (R00720, EC 3.6.1.66). Catalysed by XTP/dITP diphosphohydrolase: LHA_0497.
  ADP-ribose => D-Ribose 5-phosphate. ADP-ribose + H2O <=> AMP + D-Ribose 5-phosphate (R01054, EC 3.6.1.13, 3.6.1.-). Catalysed by ADP-ribose diphosphatase: LHA_0083; ADP compounds hydrolase: nudE (LHA_0552).
  alpha-D-Ribose 1-phosphate <=> D-Ribose 5-phosphate (R01057, EC 5.4.2.2, 5.4.2.7). Catalysed by phosphopentomutase: deoB (LHA_2844); phosphomannomutase / phosphoglucomutase: algC (LHA_1994), algC (LHA_0493).
  XTP => Xanthosine 5'-phosphate. XTP + H2O <=> Xanthosine 5'-phosphate + Diphosphate (R02720, EC 3.6.1.66). Catalysed by XTP/dITP diphosphohydrolase: LHA_0497.
  dIDP <=> dITP. ATP + dIDP <=> ADP + dITP (R03530, EC 2.7.4.6). Catalysed by nucleoside-diphosphate kinase: ndk.
  dITP => 2'-Deoxyinosine 5'-phosphate. dITP + H2O <=> 2'-Deoxyinosine 5'-phosphate + Diphosphate (R03531, EC 3.6.1.66). Catalysed by XTP/dITP diphosphohydrolase: LHA_0497.
  3'-AMP => Adenosine. 3'-AMP + H2O <=> Adenosine + Orthophosphate (R01562, EC 3.1.3.6). Catalysed by 5'/3'-nucleotidase: surE.
  Guanosine 3'-phosphate => Guanosine. Guanosine 3'-phosphate + H2O <=> Guanosine + Orthophosphate (R02148, EC 3.1.3.6). Catalysed by 5'/3'-nucleotidase: surE.

Modules complete in this genome
  Adenine ribonucleotide biosynthesis, IMP => ADP,ATP (M00049)
  Guanine ribonucleotide biosynthesis, IMP => GDP,GTP (M00050)
  Deoxyribonucleotide biosynthesis, ADP/GDP/CDP/UDP => dATP/dGTP/dCTP/dUTP (M00053)
  PRPP biosynthesis, ribose-5P => PRPP (M00005)
